Myo-inositol degradation into D-glucuronate in Tetradesmus obliquus

Class: Polyol metabolism. Proteins placed by automatic annotation (unreviewed entries).

Sub-pathway: D-glucuronate from myo-inositol
Step 1 of 1: inositol oxygenase (EC 1.13.99.1). Genes: BQ4739_LOCUS16306 (A0A383VHX8)
  myo-inositol + O2 = D-glucuronate + H2O + H(+) [RHEA:23696]
